Menaquinone biosynthesis in Pseudomonas jinjuensis

Class: Quinol/quinone metabolism. Proteins placed by automatic annotation (unreviewed entries).

Sub-pathway: menaquinol from 1,4-dihydroxy-2-naphthoate
Step 2 of 2: demethylmenaquinone methyltransferase (EC 2.1.1.163); 2-methoxy-6-polyprenyl-1,4-benzoquinol methylase (EC 2.1.1.201). Genes: ubiE (SAMN05216193_11067, A0A1H0IMZ2)
  a 2-demethylmenaquinol + S-adenosyl-L-methionine = a menaquinol + S-adenosyl-L-homocysteine + H(+) [RHEA:42640]
  a 2-methoxy-6-(all-trans-polyprenyl)benzene-1,4-diol + S-adenosyl-L-methionine = a 5-methoxy-2-methyl-3-(all-trans-polyprenyl)benzene-1,4-diol + S-adenosyl-L-homocysteine + H(+) [RHEA:28286]

Not placed at a step:
Member: 1,4-dihydroxy-2-naphthoyl-CoA synthase (EC 4.1.3.36). Genes: menB (SAMN05216193_10819, A0A1H0H108)
  2-succinylbenzoyl-CoA + H(+) = 1,4-dihydroxy-2-naphthoyl-CoA + H2O [RHEA:26562]
